# Cell cycle - Caulobacter - Haematospirillum jordaniae
KEGG pathway hjo04112
Organism: Haematospirillum jordaniae (Prokaryotes > Bacteria > Alphaproteobacteria > Haematospirillum)
Genes are placed on KEGG's reference pathway by orthology. The organism may not use every step.
Class: Cellular Processes > Cell growth and death

Cell cycle progression of Caulobacter crescentus is implemented by an elaborate transcriptional regulatory network. During the life cycle, Caulobacter divides asymmetrically producing two distinct cell types with specialized development programs. The sessile stalked cell immediately initiates a new round of division cycle, whereas the motile swarmer cell remains in the G1 phase for a defined interval before differentiating into the stalked cell and entering into the S phase. The division process is centered around three master regulator proteins, DnaA, GcrA, and CtrA. DnaA and GcrA together drive the synthesis of proteins needed to complete DNA replication. CtrA controls the transcription of a diverse group of genes, which are required for essential morphological, metabolic, and cell cycle events.

Interactions and regulation (reference wiring, genes placed by orthology)
* AY555_04440 [dnaA] induces expression of AY555_05835 [dnaB].
* AY555_08850 [lon] inhibits AY555_00230 [ccrM].
* The complex of clpP + AY555_08070 [clpX] inhibits AY555_09425 [ctrA].
* AY555_09425 [ctrA] induces expression of AY555_09175 [divK], AY555_06085 [ftsQ], AY555_06075 [ftsZ], AY555_06080 [ftsA], AY555_06110 [ftsW], AY555_06105 [murG], AY555_00230 [ccrM] and AY555_08545 [pleD].
* AY555_09175 [divK] inhibits AY555_00040 [cckA].
* AY555_00040 [cckA] activates AY555_09605 [chpT] by phosphorylation.
* AY555_09605 [chpT] activates AY555_09425 [ctrA] by phosphorylation.

Genes
* AY555_08850: DNA-binding protein [K01338; EC 3.4.21.53]
* clpP (AY555_08065): ATP-dependent Clp protease proteolytic subunit [K01358; EC 3.4.21.92]
* AY555_04440: chromosomal replication initiation protein DnaA [K02313]
* AY555_05835: replicative DNA helicase [K02314; EC 5.6.2.3]
* AY555_08545: hypothetical protein [K02488; EC 2.7.7.65]
* AY555_06105: UDP-N-acetylglucosamine--N-acetylmuramyl-(pentapeptide) pyrophosphoryl-undecaprenol N-acetylglucosamine transferase [K02563; EC 2.4.1.227]
* AY555_06075: cell division protein FtsZ [K03531]
* AY555_08070: ATP-dependent Clp protease ATP-binding subunit ClpX [K03544]
* AY555_06110: cell division protein FtsW [K03588; EC 2.4.99.28]
* AY555_06085: hypothetical protein [K03589]
* AY555_06080: cell division protein FtsA [K03590]
* AY555_09175: two-component system response regulator [K11443]
* AY555_07785: RIP metalloprotease RseP [K11749; EC 3.4.24.-]
* AY555_00230: modification methylase [K13581; EC 2.1.1.72]
* AY555_09425: two-component system response regulator [K13584]
* AY555_00040: hypothetical protein [K13587; EC 2.7.13.3]
* AY555_09605: hypothetical protein [K13588]
